One subsystem of EMBL GEMs Aquitalea pelogenes CCM 7557, a genome-scale metabolic model of Aquitalea pelogenes CCM 7557: 3 reactions and 3 genes.
The model file names no subsystems; reactions are grouped by the subsystem or pathway that their identifiers have in BiGG, VMH, KEGG or MetaCyc, so a group may be only a fragment of its pathway.

1. HPA permease
   H+ [periplasm] + 3 Hydroxyphenylacetic acid [periplasm] → H+ [cytosol] + 3 Hydroxyphenylacetic acid [cytosol]
   Genes: WP_062790029.1 or WP_082696080.1

2. HPA monooxygenase, EC 1.14.14.9
   H+ + Nicotinamide adenine dinucleotide - reduced + O2 + 3 Hydroxyphenylacetic acid → H2O + Nicotinamide adenine dinucleotide + 3-4-Dihydroxyphenylacetate  (cytosol)

3. Phenylacetic acid transport via outer membrane porin
   Phenylacetic acid [extracellular space] ⇌ Phenylacetic acid [periplasm]
   Genes: WP_062790188.1

Subsystem: Aromatic Acid Breakdown